FMN biosynthesis in Pedococcus badiiscoriae

Class: Cofactor biosynthesis. Proteins placed by automatic annotation (unreviewed entries).

Sub-pathway: FMN from riboflavin (ATP route)
Step 1 of 1: riboflavin kinase (EC 2.7.1.26); FAD synthase (EC 2.7.7.2). Genes: BJ986_000332 (A0A852WHW1)
  riboflavin + ATP = FMN + ADP + H(+) [RHEA:14357]
  FMN + ATP + H(+) = FAD + diphosphate [RHEA:17237]
